Fatty acid beta-oxidation in Rhodamnia argentea

Class: Lipid metabolism. Proteins placed by automatic annotation (unreviewed entries).

Member: enoyl-CoA hydratase (EC 4.2.1.17); 3-hydroxybutyryl-CoA epimerase (EC 5.1.2.3); Delta(3)-Delta(2)-enoyl-CoA isomerase (EC 5.3.3.8). Genes: LOC115740609 (A0A8B8P5F3), LOC115751746 (A0A8B8QEP9)
  a (3S)-3-hydroxyacyl-CoA = a (2E)-enoyl-CoA + H2O [RHEA:16105]
  a 4-saturated-(3S)-3-hydroxyacyl-CoA = a (3E)-enoyl-CoA + H2O [RHEA:20724]
  (3S)-3-hydroxybutanoyl-CoA = (3R)-3-hydroxybutanoyl-CoA [RHEA:21760]
  a (3E)-enoyl-CoA = a 4-saturated (2E)-enoyl-CoA [RHEA:45228]
  a (3Z)-enoyl-CoA = a 4-saturated (2E)-enoyl-CoA [RHEA:45900]
Other members. Genes: LOC115738983 (A0A8B8P194)
